XMP biosynthesis via de novo pathway in Xiphophorus maculatus

Class: Purine metabolism. Proteins placed by automatic annotation (unreviewed entries).

Sub-pathway: XMP from IMP
Step 1 of 1: IMP dehydrogenase (EC 1.1.1.205). Genes: IMPDH (M3ZQG3)
  IMP + NAD(+) + H2O = XMP + NADH + H(+) [RHEA:11708]
